Pathway: Carbon fixation pathways in prokaryotes - Spirosoma oryzicola
KEGG pathway soq00720
Organism: Spirosoma oryzicola (Prokaryotes > Bacteria > Bacteroidota > Spirosoma)
Derived from the reference map by orthology, which does not show that the pathway is active here.
Class: Metabolism > Energy metabolism

Carbon fixation is an important pathway for autotrophs living in various environments. Plants and cyanobacteria fix CO2 as organic compounds using solar energy mainly by the reductive pentose phosphate cycle (also called Calvin cycle, Calvin-Benson cycle, or Calvin-Benson-Bassham cycle). There are, at least, five additional carbon fixation pathways known to exist in autotrophic bacteria and archaea, which differ in reducing compounds, energy source, and oxygen sensitivity of enzymes. (i) The reductive citric acid cycle (Arnon-Buchanan cycle) is found in microaerophiles and anaerobes, such as green sulfur bacteria. In one complete turn of this cycle, four molecules of CO2 are fixed by the enzymes that are sensitive to oxygen, resulting in the production of one molecule of oxaloacetate, which is itself an intermediate of the cycle. (ii) The reductive acetyl-CoA pathway (Wood-Ljungdahl pathway) is found in strictly anaerobic bacteria and archaea (Proteobacteria, Planctomycetes, Spirochaetes, and Euryarchaeota), some of which are methane-forming. A bifunctional enzyme, carbon monoxide dehydrogenase/acetyl-CoA synthase, catalyzes the reactions from CO2 to CO and from CO2 to a methyl group, and then to generate acetyl-CoA. (iii) The 3-hydroxypropionate bicycle is found in some green non-sulphur bacteria of the family Chloroflexaceae. In one complete turn of this bicycle, three molecules of bicarbonate are converted into one molecule of pyruvate. In addition, this bicycle provides the secondary benefit of useful intermediates for biosynthesis: acetyl-CoA, glyoxylate, and succinyl-CoA. (iv) The hydroxypropionate-hydroxybutyrate cycle is found in aerobic Crenarchaeota, Acidianus, Metallosphaera, and Sulfolobales. Some of the intermediates and the carboxylation reactions are the same as in the 3-hydroxypropionate bicycle. One complete turn of this cycle generates two molecules of acetyl-CoA, one of which is reutilized in the the cycle and the other is removed for cell material biosynthesis. (v) The dicarboxylate-hydroxybutyrate cycle was named after its intermediates: succinate (a kind of dicarboxylate) and hydroxybutyrate. This cycle has been found only in Ignicoccus hospitals, a strictly anaerobic hyperthermophilic archaea. Recent genome study suggests that this cycle may exist in Desulfurococcales (to which Ignicoccus belongs) and Thermoproteales (a taxon close to the origin of archaea). The first half of the cycle, from acetyl-CoA to succinate-CoA, corresponds to the reductive citric acid cycle and the latter half of the cycle, from succinate-CoA to two molecules of acetyl-CoA, corresponds to the hydroxypropionate-hydroxybutyrate cycle.

Phosphate acetyltransferase-acetate kinase pathway, acetyl-CoA => acetate (module M00579, complete in this genome):
1) Acetyl-CoA <=> Acetyl phosphate. Acetyl-CoA + Orthophosphate <=> CoA + Acetyl phosphate (R00230, EC 2.3.1.8). Catalysed by phosphate acetyltransferase: pta (LQ777_11965).
2) Acetyl phosphate <=> Acetate. ATP + Acetate <=> ADP + Acetyl phosphate (R00315, EC 2.7.2.1). Catalysed by acetate kinase: LQ777_11960.

Reductive citrate cycle (Arnon-Buchanan cycle) (module M00173, partly present):
1) Acetyl-CoA => Pyruvate. Reaction R01196 or R10866. No gene is listed for this step.
2) Pyruvate => Phosphoenolpyruvate. Reaction R00199 or R00206. No gene is listed for this step.
3) Phosphoenolpyruvate => Oxaloacetate. Reaction R00345. No gene is listed for this step.
  Alternative to steps 2-3: Pyruvate => Oxaloacetate. ATP + Pyruvate + HCO3- <=> ADP + Orthophosphate + Oxaloacetate (R00344, EC 6.4.1.1). Catalysed by pyruvate carboxylase: LQ777_19185.
4) Oxaloacetate => (S)-Malate. (S)-Malate + NAD+ <=> Oxaloacetate + NADH + H+ (R00342, EC 1.1.1.37). Catalysed by malate dehydrogenase: mdh (LQ777_03505).
5) (S)-Malate <=> Fumarate. (S)-Malate <=> Fumarate + H2O (R01082, EC 4.2.1.2). Catalysed by fumarate hydratase, class II: fumC (LQ777_08100).
6) Fumarate <=> Succinate. Quinone + Succinate <=> Hydroquinone + Fumarate (R02164, EC 1.3.5.1). Catalysed by succinate dehydrogenase flavoprotein subunit: LQ777_22065; succinate dehydrogenase iron-sulfur subunit: LQ777_22060, LQ777_24650; succinate dehydrogenase cytochrome b subunit: LQ777_22070.
7) Succinate => Succinyl-CoA. ATP + Succinate + CoA <=> ADP + Orthophosphate + Succinyl-CoA (R00405, EC 6.2.1.5). Catalysed by succinyl-CoA synthetase alpha subunit: sucD (LQ777_20200); succinyl-CoA synthetase beta subunit: sucC (LQ777_13265).
8) Succinyl-CoA => 2-Oxoglutarate. Reaction R01197. No gene is listed for this step.
9) 2-Oxoglutarate => Isocitrate. Isocitrate + NADP+ <=> 2-Oxoglutarate + CO2 + NADPH + H+ (R00267, EC 1.1.1.42). Catalysed by isocitrate dehydrogenase: LQ777_03065.
10) Isocitrate => cis-Aconitate. Isocitrate <=> cis-Aconitate + H2O (R01900, EC 4.2.1.3). Catalysed by aconitate hydratase: LQ777_18815.
11) cis-Aconitate => Citrate. Citrate <=> cis-Aconitate + H2O (R01325, EC 4.2.1.3). Catalysed by aconitate hydratase: LQ777_18815.
12) Citrate => (3S)-Citryl-CoA. Reaction R01322. No gene is listed for this step.
13) (3S)-Citryl-CoA => Oxaloacetate + Acetyl-CoA. Reaction R00354. No gene is listed for this step.

Further reactions:
  Acetyl-CoA => Malonyl-CoA. ATP + Acetyl-CoA + HCO3- <=> ADP + Orthophosphate + Malonyl-CoA (R00742, EC 6.4.1.2). Catalysed by acetyl-CoA carboxylase, biotin carboxylase subunit: accC (LQ777_01505); acetyl-CoA carboxylase carboxyl transferase subunit alpha: LQ777_18475; acetyl-CoA carboxylase carboxyl transferase subunit beta: accD (LQ777_21785); acetyl-CoA carboxylase biotin carboxyl carrier protein: accB (LQ777_01510).
  (S)-Methylmalonyl-CoA => (R)-Methylmalonyl-CoA. (R)-Methylmalonyl-CoA <=> (S)-Methylmalonyl-CoA (R02765, EC 5.1.99.1). Catalysed by methylmalonyl-CoA/ethylmalonyl-CoA epimerase: mce (LQ777_17325).
  (R)-Methylmalonyl-CoA <=> Succinyl-CoA (R00833, EC 5.4.99.2). Catalysed by methylmalonyl-CoA mutase: scpA (LQ777_03720), LQ777_03725.
  Acetoacetyl-CoA => Acetyl-CoA. 2 Acetyl-CoA <=> CoA + Acetoacetyl-CoA (R00238, EC 2.3.1.9). Catalysed by acetyl-CoA C-acetyltransferase: LQ777_05355, LQ777_21425.
  10-Formyltetrahydrofolate => 5,10-Methenyltetrahydrofolate. 5,10-Methenyltetrahydrofolate + H2O <=> 10-Formyltetrahydrofolate + H+ (R01655, EC 3.5.4.9). Catalysed by methylenetetrahydrofolate dehydrogenase (NADP+) / methenyltetrahydrofolate cyclohydrolase: LQ777_13980.
  5,10-Methenyltetrahydrofolate => 5,10-Methylenetetrahydrofolate. 5,10-Methylenetetrahydrofolate + NADP+ <=> 5,10-Methenyltetrahydrofolate + NADPH (R01220, EC 1.5.1.5). Catalysed by methylenetetrahydrofolate dehydrogenase (NADP+) / methenyltetrahydrofolate cyclohydrolase: LQ777_13980.
  5,10-Methylenetetrahydrofolate => 5-Methyltetrahydrofolate. 5-Methyltetrahydrofolate + NAD+ <=> 5,10-Methylenetetrahydrofolate + NADH + H+ (R07168, EC 1.5.1.54). Catalysed by methylenetetrahydrofolate reductase (NADH): metF (LQ777_07740).
  Acetate => Acetyl-CoA. ATP + Acetate + CoA <=> AMP + Diphosphate + Acetyl-CoA (R00235, EC 6.2.1.1). Catalysed by acetyl-CoA synthetase: acs (LQ777_16405).

Modules complete in this genome:
  Phosphate acetyltransferase-acetate kinase pathway, acetyl-CoA => acetate (M00579)
